EMBL GEMs Bifidobacterium minimum LMG 11592: Folate Metabolism
Organism: Bifidobacterium minimum LMG 11592
9 reactions and 5 genes.
The model file names no subsystems; reactions are grouped by the subsystem or pathway that their identifiers have in BiGG, VMH, KEGG or MetaCyc, so a group may be only a fragment of its pathway.

1. Folate reductase, EC 1.5.1.3
   Nicotinamide adenine dinucleotide phosphate - reduced + Folate -> 7,8-Dihydrofolate + Nicotinamide adenine dinucleotide phosphate  (cytosol)
   Genes: WP_022860946.1

2. Formate-tetrahydrofolate ligase, EC 6.3.4.3
   ATP + Formate + 5,6,7,8-Tetrahydrofolate -> 10-Formyltetrahydrofolate + ADP + Phosphate  (cytosol)
   Genes: WP_026647479.1

3. Methenyltetrahydrofolate cyclohydrolase, EC 3.5.4.9
   H2O + 5,10-Methenyltetrahydrofolate <-> 10-Formyltetrahydrofolate + H+  (cytosol)
   Genes: WP_022861382.1 or WP_026647479.1

4. Glycolaldehyde dehydrogenase, EC 1.2.1.21
   Glycolaldehyde + H2O + Nicotinamide adenine dinucleotide -> Glycolate + 2 H+ + Nicotinamide adenine dinucleotide - reduced  (cytosol)

5. Glycine Cleavage System, EC 2.1.2.10
   Glycine + Nicotinamide adenine dinucleotide + 5,6,7,8-Tetrahydrofolate -> CO2 + 5,10-Methylenetetrahydrofolate + Nicotinamide adenine dinucleotide - reduced + Ammonium  (cytosol)
   Genes: WP_022861832.1

6. Methylenetetrahydrofolate dehydrogenase (NADP), EC 1.5.1.5
   5,10-Methylenetetrahydrofolate + Nicotinamide adenine dinucleotide phosphate <-> 5,10-Methenyltetrahydrofolate + Nicotinamide adenine dinucleotide phosphate - reduced  (cytosol)
   Genes: WP_022861382.1

7. Methylenetetrahydrofolate dehydrogenase  NAD, EC 1.5.1.15
   5,10-Methylenetetrahydrofolate + Nicotinamide adenine dinucleotide -> 5,10-Methenyltetrahydrofolate + Nicotinamide adenine dinucleotide - reduced  (cytosol)
   Genes: WP_022861382.1

8. 5,10-methylenetetrahydrofolate reductase (NADH), EC 1.5.1.20
   2 H+ + 5,10-Methylenetetrahydrofolate + Nicotinamide adenine dinucleotide - reduced -> 5-Methyltetrahydrofolate + Nicotinamide adenine dinucleotide  (cytosol)
   Genes: WP_033507872.1

9. 5,10-methylenetetrahydrofolate reductase (NADH), EC 1.5.1.20
   H+ + 5,10-Methylenetetrahydrofolate + Nicotinamide adenine dinucleotide - reduced -> 5-Methyltetrahydrofolate + Nicotinamide adenine dinucleotide  (cytosol)
   Genes: WP_033507872.1